# Phytohormone action > strigolactone > perception and signal transduction > signal transducer (DLK2)

Organism: Tripterygium wilfordii
Source: MapMan bin assignment (PLAZA 5.0)

Genes assigned to this bin (3):
- TWI34G1875
- TWI63G1135
- TWI74G1685

Identifier: 11.9.2.5
Parent bin: Phytohormone action > strigolactone > perception and signal transduction
